# Amino sugar and nucleotide sugar metabolism - Perca fluviatilis (European perch)
KEGG pathway pflt00520
Organism: Perca fluviatilis (European perch) (Eukaryotes > Animals > Fishes > other Teleostei)
Projected from a reference pathway through KEGG orthologs, so not all of it need apply to this organism.
Only part of this genome's gene assignments is listed here.
Class: Metabolism > Glycan biosynthesis and metabolism

UDP-Glc biosynthesis, Glc => UDP-Glc (module M00549, complete in this genome):
(1) alpha-D-Glucose => alpha-D-Glucose 6-phosphate. ATP + alpha-D-Glucose <=> ADP + alpha-D-Glucose 6-phosphate (R01786, EC 2.7.1.2). Catalysed by glucokinase: gck (120560735).
(2) alpha-D-Glucose 6-phosphate <=> D-Glucose 1-phosphate. D-Glucose 1-phosphate <=> alpha-D-Glucose 6-phosphate (R00959, EC 5.4.2.2). Catalysed by phosphoglucomutase: pgm1 (120565801), 120567626.
(3) D-Glucose 1-phosphate <=> UDP-glucose. Reaction R00289.

UDP-GlcNAc biosynthesis, eukaryotes, Fru-6P => UDP-GlcNAc (module M00892, partly present):
(1) D-Fructose 6-phosphate => D-Glucosamine 6-phosphate. L-Glutamine + D-Fructose 6-phosphate <=> L-Glutamate + D-Glucosamine 6-phosphate (R00768, EC 2.6.1.16). Catalysed by glutamine---fructose-6-phosphate transaminase (isomerizing): 120560121, gfpt2 (120566526).
(2) D-Glucosamine 6-phosphate => N-Acetyl-D-glucosamine 6-phosphate. Acetyl-CoA + D-Glucosamine 6-phosphate <=> CoA + N-Acetyl-D-glucosamine 6-phosphate (R02058, EC 2.3.1.4). Catalysed by glucosamine-phosphate N-acetyltransferase: gnpnat1 (120556039).
(3) N-Acetyl-D-glucosamine 6-phosphate <=> N-Acetyl-alpha-D-glucosamine 1-phosphate. Reaction R08193.
(4) N-Acetyl-alpha-D-glucosamine 1-phosphate => UDP-N-acetyl-alpha-D-glucosamine. UTP + N-Acetyl-alpha-D-glucosamine 1-phosphate <=> Diphosphate + UDP-N-acetyl-alpha-D-glucosamine (R00416, EC 2.7.7.23). Catalysed by UDP-N-acetylglucosamine/UDP-N-acetylgalactosamine diphosphorylase: uap1 (120565028).

Further reactions:
N-Acetyl-alpha-D-galactosamine 1-phosphate <=> UDP-N-acetyl-D-galactosamine. UTP + N-Acetyl-alpha-D-galactosamine 1-phosphate <=> Diphosphate + UDP-N-acetyl-D-galactosamine (R10183, EC 2.7.7.83). Catalysed by UDP-N-acetylglucosamine/UDP-N-acetylgalactosamine diphosphorylase: uap1.
UDP-glucose => UDP-glucuronate. UDP-glucose + H2O + 2 NAD+ <=> UDP-glucuronate + 2 NADH + 2 H+ (R00286, EC 1.1.1.22). Catalysed by UDPglucose 6-dehydrogenase: ugdh (120555614).
D-Mannose 6-phosphate <=> D-Mannose 1-phosphate (R01818, EC 5.4.2.8). Catalysed by phosphomannomutase: pmm2 (120562113), pmm1 (120575092).
UDP-glucose <=> UDP-alpha-D-galactose (R00291, EC 5.1.3.2). Catalysed by UDP-glucose 4-epimerase: gale (120549043).
D-Glucuronate => D-Glucuronate 1-phosphate. ATP + D-Glucuronate <=> ADP + D-Glucuronate 1-phosphate (R01476, EC 2.7.1.43). Catalysed by glucuronokinase: 120548132.
Chitin => N-Acetyl-D-glucosamine. Chitin + H2O <=> N-Acetyl-D-glucosamine + Chitin (R01206, EC 3.2.1.14). Catalysed by chitinase: 120556667, chia.1 (120556841).
N-Acetyl-D-mannosamine => N-Acetyl-D-mannosamine 6-phosphate. ATP + N-Acetyl-D-mannosamine <=> ADP + N-Acetyl-D-mannosamine 6-phosphate (R02705, EC 2.7.1.60). Catalysed by bifunctional UDP-N-acetylglucosamine 2-epimerase / N-acetylmannosamine kinase: gne (120557024).
N-Acetyl-D-glucosamine 6-phosphate => D-Glucosamine 6-phosphate. N-Acetyl-D-glucosamine 6-phosphate + H2O <=> D-Glucosamine 6-phosphate + Acetate (R02059, EC 3.5.1.25). Catalysed by N-acetylglucosamine-6-phosphate deacetylase: amdhd2 (120575208).
Chitin => Chitobiose. Chitin + H2O <=> Chitobiose + Chitin (R02334, EC 3.2.1.14). Catalysed by chitinase: 120556667, chia.1.
N-Acetyl-D-galactosamine => N-Acetyl-alpha-D-galactosamine 1-phosphate. N-Acetyl-D-galactosamine + ATP <=> N-Acetyl-alpha-D-galactosamine 1-phosphate + ADP (R08967, EC 2.7.1.157). Catalysed by N-acetylgalactosamine kinase: galk2 (120564201).

Modules complete in this genome:
UDP-Glc biosynthesis, Glc => UDP-Glc (M00549)
UDP-GlcNAc biosynthesis, GlcNAc => UDP-GlcNAc (M01003)
GDP-Man biosynthesis, Man => GDP-Man (M01015)
GDP-Man biosynthesis, Fru-6P => GDP-Man (M01000)
